Pentose and glucuronate interconversions in Geodermatophilus soli DSM 45843
Subsystem of EMBL GEMs Geodermatophilus soli DSM 45843, a genome-scale metabolic model of Geodermatophilus soli DSM 45843. It holds 3 reactions and 4 genes.
The model file names no subsystems; reactions are grouped by the subsystem or pathway that their identifiers have in BiGG, VMH, KEGG or MetaCyc, so a group may be only a fragment of its pathway.

reaction | equation | compartment | EC | gene rule | PMID
Ribitol transport in via proton symporter | H+ [extracellular space] + Ribitol [extracellular space] → H+ [cytosol] + Ribitol [cytosol] | several | - | - | -
Ribitol dehydrogenase | NAD+ + Ribitol ⇌ H+ + NADH + D-Ribulose | cytosol | 1.1.1.56 | WP_091242164.1 or WP_091245683.1 or WP_091249864.1 | -
RBK Dr | ATP + D-Ribulose → ADP + H+ + D-Ribulose 5-phosphate | cytosol | 2.7.1.16, 2.7.1.47 | WP_091246688.1 | -